Guanine degradation in Massilia yuzhufengensis

Class: Purine metabolism. Proteins placed by automatic annotation (unreviewed entries).

Sub-pathway: xanthine from guanine
Step 1 of 1: guanine deaminase (EC 3.5.4.3). Genes: SAMN05216204_10316 (A0A1I1FI01)
  guanine + H2O + H(+) = xanthine + NH4(+) [RHEA:14665]
